LOC105060531 targets
Elaeis guineensis, PlantRegMap

Product: transcription factor JUNGBRUNNEN 1-like
Method: promoter scan with the factor's binding motif, no further support

Genes with the motif in their promoter (617):
LOC105032052, LOC105032125, LOC105032138, LOC105032222, LOC105032224, LOC105032225, LOC105032251, LOC105032367, LOC105032465, LOC105032501, LOC105032512, LOC105032535, LOC105032556, LOC105032658, LOC105032670, LOC105032681, LOC105032749, LOC105032878, LOC105032925, LOC105032985, LOC105033020, LOC105033025, LOC105033050, LOC105033078, LOC105033100,
LOC105033116, LOC105033175, LOC105033176, LOC105033471, LOC105033511, LOC105033543, LOC105033544, LOC105033561, LOC105033628, LOC105033725, LOC105033810, LOC105033884, LOC105033902, LOC105033952, LOC105034016, LOC105034036, LOC105034079, LOC105034117, LOC105034254, LOC105034331, LOC105034407, LOC105034477, LOC105034481, LOC105034492, LOC105034564,
LOC105034615, LOC105034803, LOC105034818, LOC105034982, LOC105035033, LOC105035106, LOC105035139, LOC105035222, LOC105035487, LOC105035500, LOC105035683, LOC105035723, LOC105035746, LOC105035798, LOC105035917, LOC105035956, LOC105036012, LOC105036014, LOC105036114, LOC105036124, LOC105036141, LOC105036199, LOC105036211, LOC105036222, LOC105036253,
LOC105036279, LOC105036322, LOC105036331, LOC105036383, LOC105036482, LOC105036483, LOC105036515, LOC105036646, LOC105036710, LOC105036866, LOC105036879, LOC105036900, LOC105037051, LOC105037086, LOC105037091, LOC105037120, LOC105037395, LOC105037501, LOC105037532, LOC105037672, LOC105037695, LOC105037710, LOC105037711, LOC105037758, LOC105037839,
LOC105037866, LOC105037975, LOC105038009, LOC105038077, LOC105038157, LOC105038310, LOC105038328, LOC105038342, LOC105038391, LOC105038529, LOC105038663, LOC105038712, LOC105038778, LOC105038832, LOC105038836, LOC105038919, LOC105039058, LOC105039077, LOC105039316, LOC105039329, LOC105039332, LOC105039400, LOC105039402, LOC105039411, LOC105039453,
LOC105039496, LOC105039506, LOC105039607, LOC105039617, LOC105039688, LOC105039699, LOC105039702, LOC105039857, LOC105039891, LOC105039933, LOC105039982, LOC105039993, LOC105039999, LOC105040000, LOC105040041, LOC105040047, LOC105040049, LOC105040184, LOC105040230, LOC105040237, LOC105040269, LOC105040451, LOC105040465, LOC105040497, LOC105040554,
LOC105040635, LOC105040709, LOC105040740, LOC105040790, LOC105040801, LOC105040808, LOC105040834, LOC105040862, LOC105040873, LOC105040877, LOC105040931, LOC105040970, LOC105040992, LOC105041073, LOC105041092, LOC105041095, LOC105041174, LOC105041189, LOC105041215, LOC105041260, LOC105041286, LOC105041333, LOC105041368, LOC105041372, LOC105041378,
LOC105041390, LOC105041464, LOC105041519, LOC105041542, LOC105041586, LOC105041650, LOC105041675, LOC105041704, LOC105041705, LOC105041733, LOC105041899, LOC105041944, LOC105042012, LOC105042031, LOC105042072, LOC105042161, LOC105042168, LOC105042185, LOC105042297, LOC105042298, LOC105042346, LOC105042381, LOC105042387, LOC105042447, LOC105042464,
LOC105042493, LOC105042624, LOC105042682, LOC105042714, LOC105042721, LOC105042787, LOC105042792, LOC105042809, LOC105042815, LOC105042817, LOC105042860, LOC105042871, LOC105042985, LOC105042995, LOC105043004, LOC105043037, LOC105043076, LOC105043142, LOC105043185, LOC105043197, LOC105043252, LOC105043267, LOC105043372, LOC105043430, LOC105043444,
LOC105043495, LOC105043509, LOC105043534, LOC105043572, LOC105043578, LOC105043601, LOC105043661, LOC105043752, LOC105043793, LOC105043797, LOC105043847, LOC105043848, LOC105043942, LOC105043958, LOC105044053, LOC105044072, LOC105044119, LOC105044122, LOC105044128, LOC105044134, LOC105044192, LOC105044201, LOC105044202, LOC105044237, LOC105044302,
LOC105044334, LOC105044373, LOC105044424, LOC105044450, LOC105044465, LOC105044469, LOC105044514, LOC105044583, LOC105044585, LOC105044599, LOC105044627, LOC105044645, LOC105044655, LOC105044679, LOC105044681, LOC105044687, LOC105044698, LOC105044809, LOC105044852, LOC105044854, LOC105044874, LOC105044877, LOC105044930, LOC105044989, LOC105044993,
LOC105044996, LOC105045150, LOC105045180, LOC105045197, LOC105045198, LOC105045288, LOC105045379, LOC105045389, LOC105045497, LOC105045513, LOC105045628, LOC105045646, LOC105045662, LOC105045671, LOC105045696, LOC105045714, LOC105045756, LOC105045818, LOC105045881, LOC105045888, LOC105045894, LOC105045933, LOC105045959, LOC105046008, LOC105046068,
LOC105046170, LOC105046210, LOC105046304, LOC105046383, LOC105046471, LOC105046624, LOC105046691, LOC105046749, LOC105046853, LOC105046857, LOC105046872, LOC105046996, LOC105047003, LOC105047038, LOC105047256, LOC105047314, LOC105047351, LOC105047364, LOC105047461, LOC105047469, LOC105047526, LOC105047560, LOC105047613, LOC105047617, LOC105047660,
LOC105047695, LOC105047782, LOC105047801, LOC105047852, LOC105047875, LOC105047902, LOC105047924, LOC105047989, LOC105048045, LOC105048046, LOC105048069, LOC105048151, LOC105048235, LOC105048306, LOC105048390, LOC105048418, LOC105048433, LOC105048471, LOC105048499, LOC105048523, LOC105048613, LOC105048768, LOC105048795, LOC105048836, LOC105048856,
LOC105048859, LOC105048869, LOC105048976, LOC105048986, LOC105049047, LOC105049072, LOC105049146, LOC105049281, LOC105049293, LOC105049301, LOC105049329, LOC105049380, LOC105049407, LOC105049456, LOC105049736, LOC105049761, LOC105049766, LOC105049802, LOC105049856, LOC105049870, LOC105050073, LOC105050183, LOC105050223, LOC105050227, LOC105050271,
LOC105050325, LOC105050342, LOC105050350, LOC105050383, LOC105050389, LOC105050407, LOC105050408, LOC105050414, LOC105050506, LOC105050516, LOC105050545, LOC105050594, LOC105050652, LOC105050755, LOC105050773, LOC105050815, LOC105050847, LOC105050942, LOC105050976, LOC105050993, LOC105050999, LOC105051041, LOC105051235, LOC105051343, LOC105051368,
LOC105051374, LOC105051385, LOC105051402, LOC105051473, LOC105051585, LOC105051602, LOC105051604, LOC105051635, LOC105051734, LOC105051790, LOC105051839, LOC105051943, LOC105051967, LOC105051987, LOC105051999, LOC105052015, LOC105052119, LOC105052138, LOC105052172, LOC105052225, LOC105052325, LOC105052330, LOC105052384, LOC105052419, LOC105052453,
LOC105052468, LOC105052516, LOC105052531, LOC105052544, LOC105052559, LOC105052566, LOC105052854, LOC105052863, LOC105052981, LOC105053024, LOC105053079, LOC105053099, LOC105053144, LOC105053193, LOC105053221, LOC105053232, LOC105053301, LOC105053407, LOC105053432, LOC105053545, LOC105053567, LOC105053606, LOC105053730, LOC105053752, LOC105053757,
LOC105053800, LOC105053817, LOC105053820, LOC105053846, LOC105053948, LOC105053971, LOC105054064, LOC105054106, LOC105054149, LOC105054160, LOC105054228, LOC105054250, LOC105054258, LOC105054319, LOC105054423, LOC105054445, LOC105054545, LOC105054701, LOC105054706, LOC105054726, LOC105054728, LOC105054746, LOC105054784, LOC105054828, LOC105054831,
LOC105054905, LOC105054932, LOC105054974, LOC105055031, LOC105055057, LOC105055097, LOC105055130, LOC105055232, LOC105055263, LOC105055298, LOC105055324, LOC105055328, LOC105055332, LOC105055340, LOC105055429, LOC105055481, LOC105055550, LOC105055728, LOC105055893, LOC105055908, LOC105055911, LOC105055917, LOC105055920, LOC105055997, LOC105056002,
LOC105056123, LOC105056144, LOC105056151, LOC105056158, LOC105056174, LOC105056239, LOC105056257, LOC105056268, LOC105056269, LOC105056320, LOC105056601, LOC105056665, LOC105056687, LOC105056797, LOC105056880, LOC105056915, LOC105056940, LOC105056958, LOC105056999, LOC105057027, LOC105057032, LOC105057041, LOC105057057, LOC105057074, LOC105057097,
LOC105057100, LOC105057156, LOC105057217, LOC105057261, LOC105057374, LOC105057468, LOC105057541, LOC105057565, LOC105057628, LOC105057669, LOC105057721, LOC105057786, LOC105057814, LOC105057850, LOC105057912, LOC105057928, LOC105057960, LOC105058055, LOC105058058, LOC105058114, LOC105058144, LOC105058147, LOC105058151, LOC105058163, LOC105058340,
LOC105058433, LOC105058447, LOC105058489, LOC105058514, LOC105058530, LOC105058640, LOC105058649, LOC105058659, LOC105058699, LOC105058743, LOC105058809, LOC105058821, LOC105058860, LOC105058990, LOC105059004, LOC105059008, LOC105059018, LOC105059035, LOC105059104, LOC105059110, LOC105059113, LOC105059193, LOC105059206, LOC105059328, LOC105059402,
LOC105059481, LOC105059552, LOC105059593, LOC105059595, LOC105059673, LOC105059701, LOC105059722, LOC105059736, LOC105059872, LOC105059880, LOC105059911, LOC105059914, LOC105060107, LOC105060155, LOC105060167, LOC105060190, LOC105060198, LOC105060203, LOC105060241, LOC105060299, LOC105060432, LOC105060457, LOC105060483, LOC105060526, LOC105060585,
LOC105060594, LOC105060759, LOC105060774, LOC105060782, LOC105060907, LOC105060923, LOC105061024, LOC105061064, LOC105061069, LOC105061086, LOC105061238, LOC105061391, LOC105061492, LOC105061560, LOC105061567, TRNAS-AGA, TRNAY-GUA
